Pathway: Butanoate metabolism - Chryseobacterium lactis
KEGG pathway clac00650
Organism: Chryseobacterium lactis (Prokaryotes > Bacteria > Bacteroidota > Chryseobacterium)
Genes are placed on KEGG's reference pathway by orthology. The organism may not use every step.
Class: Metabolism > Carbohydrate metabolism

Ketone body biosynthesis, acetyl-CoA => acetoacetate/3-hydroxybutyrate/acetone (module M00088, partly present)
1. Acetyl-CoA <=> Acetoacetyl-CoA. 2 Acetyl-CoA <=> CoA + Acetoacetyl-CoA (R00238, EC 2.3.1.9). Catalysed by acetyl-CoA C-acetyltransferase: EG342_06530, EG342_16720, EG342_18940.
2. Acetoacetyl-CoA + Acetyl-CoA => (S)-3-Hydroxy-3-methylglutaryl-CoA. (S)-3-Hydroxy-3-methylglutaryl-CoA + CoA <=> Acetyl-CoA + H2O + Acetoacetyl-CoA (R01978, EC 2.3.3.10). Catalysed by hydroxymethylglutaryl-CoA synthase: EG342_24275.
3. (S)-3-Hydroxy-3-methylglutaryl-CoA => Acetoacetate + Acetyl-CoA. (S)-3-Hydroxy-3-methylglutaryl-CoA <=> Acetyl-CoA + Acetoacetate (R01360, EC 4.1.3.4). Catalysed by hydroxymethylglutaryl-CoA lyase: EG342_05975.
4. Acetoacetate <=> (R)-3-Hydroxybutanoate. Reaction R01361. No gene is listed for this step.
5. From the product of step 3: Acetoacetate => Acetone. Reaction R01366. No gene is listed for this step.

Further reactions
  Succinate semialdehyde => Succinate. Succinate semialdehyde + NAD+ + H2O <=> Succinate + NADH + H+ (R00713, EC 1.2.1.16). Catalysed by succinate-semialdehyde dehydrogenase / glutarate-semialdehyde dehydrogenase: EG342_02550.
  Succinate semialdehyde => Succinate. Succinate semialdehyde + NADP+ + H2O <=> Succinate + NADPH + H+ (R00714, EC 1.2.1.16, 1.2.1.79). Catalysed by succinate-semialdehyde dehydrogenase / glutarate-semialdehyde dehydrogenase: EG342_02550.
  Acetoacetate <=> Acetoacetyl-CoA. Succinyl-CoA + Acetoacetate <=> Succinate + Acetoacetyl-CoA (R00410, EC 2.8.3.5). Catalysed by 3-oxoacid CoA-transferase subunit A: EG342_13850; 3-oxoacid CoA-transferase subunit B: EG342_13860.
  Succinate <=> Fumarate. Quinone + Succinate <=> Hydroquinone + Fumarate (R02164, EC 1.3.5.1). Catalysed by succinate dehydrogenase flavoprotein subunit: EG342_02625, EG342_24740; succinate dehydrogenase iron-sulfur subunit: EG342_02620, EG342_24745; succinate dehydrogenase cytochrome b subunit: EG342_02630, EG342_24735.
  Pyruvate => (S)-2-Acetolactate. (S)-2-Acetolactate + CO2 <=> 2 Pyruvate (R00226, EC 2.2.1.6). Catalysed by acetolactate synthase I/II/III large subunit: ilvB (EG342_13395); acetolactate synthase I/III small subunit: EG342_13400.
  Crotonoyl-CoA <=> (S)-3-Hydroxybutanoyl-CoA. (S)-3-Hydroxybutanoyl-CoA <=> Crotonoyl-CoA + H2O (R03026, EC 4.2.1.150). Catalysed by short-chain-enoyl-CoA hydratase: EG342_03750, EG342_18315.
  (S)-3-Hydroxybutanoyl-CoA <=> Acetoacetyl-CoA. (S)-3-Hydroxybutanoyl-CoA + NAD+ <=> Acetoacetyl-CoA + NADH + H+ (R01975, EC 1.1.1.35). Catalysed by 3-hydroxyacyl-CoA dehydrogenase: EG342_16905.
  (S)-3-Hydroxybutanoyl-CoA <=> Acetoacetyl-CoA. (S)-3-Hydroxybutanoyl-CoA + NADP+ <=> Acetoacetyl-CoA + NADPH + H+ (R01976, EC 1.1.1.157). Catalysed by 3-hydroxybutyryl-CoA dehydrogenase: EG342_08750, EG342_21225.
  Succinyl-CoA <=> Succinate. Succinyl-CoA + Acetate <=> Acetyl-CoA + Succinate (R10343, EC 2.8.3.18). Catalysed by succinyl-CoA:acetate CoA-transferase: EG342_11840.
